# Protein biosynthesis > organelle machinery > plastidial ribosome > plastidial ribosome-associated proteins > ribosome biogenesis factor (RsgA)

Organism: Sequoiadendron giganteum
Source: MapMan bin assignment (PLAZA 5.0)

Genes assigned to this bin (1):
- SEGI_12163

Identifier: 17.7.2.3.4
Parent bin: Protein biosynthesis > organelle machinery > plastidial ribosome > plastidial ribosome-associated proteins
